Pathway: Caprolactam degradation - Enterobacter cloacae ECNIH5
KEGG pathway ecli00930
Organism: Enterobacter cloacae ECNIH5 (Prokaryotes > Bacteria > Enterobacteria > Enterobacter)
Derived from the reference map by orthology, which does not show that the pathway is active here.
Class: Metabolism > Xenobiotics biodegradation and metabolism

## Reactions
- 5-Carboxy-2-pentenoyl-CoA => (3S)-3-Hydroxyadipyl-CoA. 5-Carboxy-2-pentenoyl-CoA + H2O <=> (3S)-3-Hydroxyadipyl-CoA (R06942, EC 4.2.1.17). Catalysed by enoyl-CoA hydratase: ECNIH5_11700; 3-hydroxyacyl-CoA dehydrogenase / enoyl-CoA hydratase / 3-hydroxybutyryl-CoA epimerase: fadJ (ECNIH5_15205); 3-hydroxyacyl-CoA dehydrogenase / enoyl-CoA hydratase / 3-hydroxybutyryl-CoA epimerase / enoyl-CoA isomerase: fadB (ECNIH5_21030).
- (3S)-3-Hydroxyadipyl-CoA => 3-Oxoadipyl-CoA. (3S)-3-Hydroxyadipyl-CoA + NAD+ <=> 3-Oxoadipyl-CoA + NADH + H+ (R06941, EC 1.1.1.35). Catalysed by 3-hydroxyacyl-CoA dehydrogenase / enoyl-CoA hydratase / 3-hydroxybutyryl-CoA epimerase: fadJ; 3-hydroxyacyl-CoA dehydrogenase / enoyl-CoA hydratase / 3-hydroxybutyryl-CoA epimerase / enoyl-CoA isomerase: fadB.
